Organism: Mycobacterium simulans. Proteins placed by automatic annotation (unreviewed entries).

Sub-pathway: CO(2) and NH(3) from urea (urease route)
Step 1 of 1: urease (EC 3.5.1.5). Genes: ureA (MSIMFB_02896, A0A7Z7IKS2), ureB (MSIMFB_02897, A0A7Z7IKT8), ureC (MSIMFB_02898, A0A7Z7IKV9)
  urea + 2 H2O + H(+) = hydrogencarbonate + 2 NH4(+) [RHEA:20557]

Pathway: urea degradation (nitrogen metabolism) in Mycobacterium simulans.
